Na+-translocating Fd:NADH oxidoreductase in Halorhabdus tiamatea SARL4B

Genome GCF_000470655.1 (Euryarchaeota); 1 of 6 orthologous groups present.

- RnfB, Na+-translocating ferredoxin:NAD+ oxidoreductase RNF, RnfB subunit (COG2878; EC 7.2.1.2): HTIA_RS09320 (WP_008526409.1, 634 aa)
Not found in this genome: RnfA (COG4657), RnfC (COG4656), RnfD (COG4658), RnfE (COG4660), RnfG (COG4659)
